Target: TTC6
Organism: Homo sapiens
Evidence: text mining, prediction, high-throughput screens or automatic expansion of pathway diagrams; not curated as such by hand
Identifier: Q86TZ1
Protein name: Tetratricopeptide repeat protein 6

Text-mined or predicted regulation:
Transcription factors without a cited paper, each regulates transcription of TTC6: CEBPA, CTCF, ETS1, GATA3, HNF4A, TFAP2C [PAZAR, DoRothEA confidence D]; E2F1 [RegNetwork, TRED, DoRothEA confidence D]; ESR1 [PAZAR, ReMap, DoRothEA confidence B]; FOXA1 [ARACNe-GTEx, PAZAR, ReMap, DoRothEA confidence B]; HHEX, NCOA2, NR5A2 [ReMap, DoRothEA confidence D]; TFAP2A [ARACNe-GTEx, ReMap, DoRothEA confidence C]